XMP biosynthesis via de novo pathway in Pantherophis guttatus

Class: Purine metabolism. Proteins placed by automatic annotation (unreviewed entries).

Sub-pathway: XMP from IMP
Step 1 of 1: IMP dehydrogenase (EC 1.1.1.205). Genes: IMPDH1 (A0A6P9CNA3), IMPDH2 (A0A6P9CTA8)
  IMP + NAD(+) + H2O = XMP + NADH + H(+) [RHEA:11708]
